A KEGG organism pathway
Organism: Leptospira noguchii (Prokaryotes > Bacteria > Spirochaetota > Leptospira)
The steps and any description are KEGG's general ones. This genome's genes are matched to them by orthology.

## Reactions
* L-Glutamate => L-Glutamyl 5-phosphate. ATP + L-Glutamate <=> ADP + L-Glutamyl 5-phosphate (R00239, EC 2.7.2.11). Catalysed by glutamate 5-kinase: proB (MAL08_13910).
* L-Glutamyl 5-phosphate => L-Glutamate 5-semialdehyde. L-Glutamate 5-semialdehyde + Orthophosphate + NADP+ <=> L-Glutamyl 5-phosphate + NADPH + H+ (R03313, EC 1.2.1.41). Catalysed by glutamate-5-semialdehyde dehydrogenase: MAL08_13905.

Name of this pathway: Carbapenem biosynthesis - Leptospira noguchii
KEGG pathway lno00332
Class: Metabolism > Biosynthesis of other secondary metabolites

Carbapenems are broad-spectrum beta-lactam antibiotics, which are often considered as the antibiotics of last resort. A naturally occurring carbapenem, thienamycin, was first discovered in Streptomyces cattleya. This diagram shows how a simple carbapenem, carbapenem-3-carboxylate, is synthesized from malonyl-CoA and pyrroline-5-carboxylate. For structurally complex carbapenems, such as thienamycin, olivanic acid, epi-thienamycin and carbapenems of the OA-6129 group, uncertainty remains about the mechanism and timing for the inversion of the C-5 carbapenam bridgehead, the desaturation of the C-2/C-3 bond and the attachment of the C-2 and C-6 side chains.
